Pathway: Peptidoglycan biosynthesis - Rouxiella chamberiensis
KEGG pathway rcb00550
Organism: Rouxiella chamberiensis (Prokaryotes > Bacteria > Enterobacteria > Rouxiella)
Projected from a reference pathway through KEGG orthologs, so not all of it need apply to this organism.
Class: Metabolism > Glycan biosynthesis and metabolism

Reactions
UDP-N-acetyl-alpha-D-glucosamine => UDP-N-acetyl-3-(1-carboxyvinyl)-D-glucosamine. Phosphoenolpyruvate + UDP-N-acetyl-alpha-D-glucosamine <=> UDP-N-acetyl-3-(1-carboxyvinyl)-D-glucosamine + Orthophosphate (R00660, EC 2.5.1.7). Catalysed by UDP-N-acetylglucosamine 1-carboxyvinyltransferase: murA (O1V66_15150).
UDP-N-acetyl-3-(1-carboxyvinyl)-D-glucosamine => UDP-N-acetylmuramate. UDP-N-acetylmuramate + NAD+ <=> UDP-N-acetyl-3-(1-carboxyvinyl)-D-glucosamine + NADH + H+ (R03191, EC 1.3.1.98). Catalysed by UDP-N-acetylmuramate dehydrogenase: murB (O1V66_15935).
UDP-N-acetylmuramate => UDP-N-acetylmuramoyl-L-alanine. ATP + UDP-N-acetylmuramate + L-Alanine <=> ADP + Orthophosphate + UDP-N-acetylmuramoyl-L-alanine (R03193, EC 6.3.2.8). Catalysed by UDP-N-acetylmuramate--alanine ligase: murC (O1V66_14390).
UDP-N-acetylmuramoyl-L-alanine => UDP-N-acetylmuramoyl-L-alanyl-D-glutamate. ATP + UDP-N-acetylmuramoyl-L-alanine + D-Glutamate <=> ADP + Orthophosphate + UDP-N-acetylmuramoyl-L-alanyl-D-glutamate (R02783, EC 6.3.2.9). Catalysed by UDP-N-acetylmuramoylalanine--D-glutamate ligase: murD (O1V66_14405).
UDP-N-acetylmuramoyl-L-alanyl-gamma-D-glutamyl-L-lysine + D-Alanyl-D-alanine => UDPMurNAc(oyl-L-Ala-D-gamma-Glu-L-Lys-D-Ala-D-Ala). ATP + UDP-N-acetylmuramoyl-L-alanyl-gamma-D-glutamyl-L-lysine + D-Alanyl-D-alanine <=> ADP + Orthophosphate + UDPMurNAc(oyl-L-Ala-D-gamma-Glu-L-Lys-D-Ala-D-Ala) (R04573, EC 6.3.2.10). Catalysed by UDP-N-acetylmuramoyl-tripeptide--D-alanyl-D-alanine ligase: murF (O1V66_14415).
MurAc(oyl-L-Ala-D-gamma-Glu-L-Lys-D-Ala-D-Ala)-diphospho-undecaprenol => Undecaprenyl-diphospho-N-acetylmuramoyl-(N-acetylglucosamine)-L-alanyl-gamma-D-glutamyl-L-lysyl-D-alanyl-D-alanine. MurAc(oyl-L-Ala-D-gamma-Glu-L-Lys-D-Ala-D-Ala)-diphospho-undecaprenol + UDP-N-acetyl-alpha-D-glucosamine <=> Undecaprenyl-diphospho-N-acetylmuramoyl-(N-acetylglucosamine)-L-alanyl-gamma-D-glutamyl-L-lysyl-D-alanyl-D-alanine + UDP (R05662, EC 2.4.1.227). Catalysed by UDP-N-acetylglucosamine--N-acetylmuramyl-(pentapeptide) pyrophosphoryl-undecaprenol N-acetylglucosamine transferase: murG (O1V66_14395).
UDP-N-acetylmuramoyl-L-alanyl-gamma-D-glutamyl-meso-2,6-diaminopimelate + D-Alanyl-D-alanine => UDP-N-acetylmuramoyl-L-alanyl-D-glutamyl-6-carboxy-L-lysyl-D-alanyl-D-alanine. ATP + UDP-N-acetylmuramoyl-L-alanyl-gamma-D-glutamyl-meso-2,6-diaminopimelate + D-Alanyl-D-alanine <=> ADP + Orthophosphate + UDP-N-acetylmuramoyl-L-alanyl-D-glutamyl-6-carboxy-L-lysyl-D-alanyl-D-alanine (R04617, EC 6.3.2.10). Catalysed by UDP-N-acetylmuramoyl-tripeptide--D-alanyl-D-alanine ligase: murF.
Undecaprenyl-diphospho-N-acetylmuramoyl-L-alanyl-D-glutamyl-meso-2,6-diaminopimeloyl-D-alanyl-D-alanine => Undecaprenyl-diphospho-N-acetylmuramoyl-(N-acetylglucosamine)-L-alanyl-D-glutamyl-meso-2,6-diaminopimeloyl-D-alanyl-D-alanine. Undecaprenyl-diphospho-N-acetylmuramoyl-L-alanyl-D-glutamyl-meso-2,6-diaminopimeloyl-D-alanyl-D-alanine + UDP-N-acetyl-alpha-D-glucosamine <=> Undecaprenyl-diphospho-N-acetylmuramoyl-(N-acetylglucosamine)-L-alanyl-D-glutamyl-meso-2,6-diaminopimeloyl-D-alanyl-D-alanine + UDP (R05032, EC 2.4.1.227). Catalysed by UDP-N-acetylglucosamine--N-acetylmuramyl-(pentapeptide) pyrophosphoryl-undecaprenol N-acetylglucosamine transferase: murG.
UDP-N-acetyl-3-(1-carboxyvinyl)-D-glucosamine => UDP-N-acetylmuramate. UDP-N-acetylmuramate + NADP+ <=> UDP-N-acetyl-3-(1-carboxyvinyl)-D-glucosamine + NADPH + H+ (R03192, EC 1.3.1.98). Catalysed by UDP-N-acetylmuramate dehydrogenase: murB.
D-Alanine <=> D-Alanyl-D-alanine. ATP + 2 D-Alanine <=> ADP + Orthophosphate + D-Alanyl-D-alanine (R01150, EC 6.3.2.4). Catalysed by D-alanine-D-alanine ligase: ddlA (O1V66_11755), O1V66_14385.
trans,trans-Farnesyl diphosphate => di-trans,poly-cis-Undecaprenyl diphosphate. trans,trans-Farnesyl diphosphate + 8 Isopentenyl diphosphate <=> di-trans,poly-cis-Undecaprenyl diphosphate + 8 Diphosphate (R06447, EC 2.5.1.31). Catalysed by undecaprenyl diphosphate synthase: ispU (O1V66_21555).
di-trans,poly-cis-Undecaprenyl diphosphate => di-trans,poly-cis-Undecaprenyl phosphate. di-trans,poly-cis-Undecaprenyl diphosphate + H2O <=> di-trans,poly-cis-Undecaprenyl phosphate + Orthophosphate (R05627, EC 3.6.1.27). Catalysed by undecaprenyl-diphosphatase: bacA (O1V66_20225); undecaprenyl-diphosphatase: ybjG (O1V66_06090).

Other genes on the map
mtgA (O1V66_15090): monofunctional biosynthetic peptidoglycan transglycosylase [K03814; EC 2.4.99.28]
mrcA (O1V66_18660): peptidoglycan glycosyltransferase/peptidoglycan DD-transpeptidase MrcA [K05366; EC 2.4.99.28, 3.4.16.4]
mrdA (O1V66_00575): penicillin-binding protein 2 [K05515; EC 3.4.16.4]
O1V66_02315: penicillin-binding transpeptidase domain-containing protein [K03587; EC 3.4.16.4]
dacA (O1V66_12450): D-alanyl-D-alanine carboxypeptidase DacA [K07258; EC 3.4.16.4]
O1V66_06085: serine hydrolase [K07258; EC 3.4.16.4]
dacD (O1V66_06640): serine-type D-Ala-D-Ala carboxypeptidase DacD [K07258; EC 3.4.16.4]
dacB (O1V66_19570): serine-type D-Ala-D-Ala carboxypeptidase [K07259; EC 3.4.16.4, 3.4.21.-]
